A KEGG organism pathway
Organism: Kurthia sp. 11kri321 (Prokaryotes > Bacteria > Bacilli > Kurthia)
Genes are placed on KEGG's reference pathway by orthology. The organism may not use every step.

Reactions:
  D-Ribose 5-phosphate + D-Glyceraldehyde 3-phosphate + L-Glutamine => Pyridoxal phosphate. D-Ribose 5-phosphate + D-Glyceraldehyde 3-phosphate + L-Glutamine <=> Pyridoxal phosphate + L-Glutamate + 3 H2O + Orthophosphate (R10089, EC 4.3.3.6). Catalysed by pyridoxal 5'-phosphate synthase pdxS subunit: ASO14_2883; pyridoxal 5'-phosphate synthase pdxT subunit: pdxT (ASO14_2882).
  O-Phospho-4-hydroxy-L-threonine => 4-Hydroxy-L-threonine. O-Phospho-4-hydroxy-L-threonine + H2O <=> 4-Hydroxy-L-threonine + Orthophosphate (R05086, EC 4.2.3.1). Catalysed by threonine synthase: thrC (ASO14_256).
  Pyridoxal => Pyridoxal phosphate. ATP + Pyridoxal <=> ADP + Pyridoxal phosphate (R00174, EC 2.7.1.35). Catalysed by pyridoxine kinase: ASO14_2592.
  Pyridoxine => Pyridoxine phosphate. ATP + Pyridoxine <=> ADP + Pyridoxine phosphate (R01909, EC 2.7.1.35). Catalysed by pyridoxine kinase: ASO14_2592.
  Pyridoxamine => Pyridoxamine phosphate. ATP + Pyridoxamine <=> ADP + Pyridoxamine phosphate (R02493, EC 2.7.1.35). Catalysed by pyridoxine kinase: ASO14_2592.

Name of this pathway: Vitamin B6 metabolism - Kurthia sp. 11kri321
KEGG pathway kur00750
Class: Metabolism > Metabolism of cofactors and vitamins

Modules complete in this genome:
  Pyridoxal phosphate biosynthesis, R5P + glyceraldehyde-3P + glutamine => pyridoxal-P (M00916)
